Phosphatidylinositol phosphate biosynthesis in Coturnix japonica

Class: Phospholipid metabolism. Proteins placed by automatic annotation (unreviewed entries).

Member: phosphatidylinositol-4,5-bisphosphate 3-kinase (EC 2.7.1.153); phosphatidylinositol 3-kinase (EC 2.7.1.137). Genes: PIK3CD (A0A8C2TJ21)
  a 1,2-diacyl-sn-glycero-3-phospho-(1D-myo-inositol-4,5-bisphosphate) + ATP = a 1,2-diacyl-sn-glycero-3-phospho-(1D-myo-inositol-3,4,5-trisphosphate) + ADP + H(+) [RHEA:21292]
  a 1,2-diacyl-sn-glycero-3-phospho-(1D-myo-inositol) + ATP = a 1,2-diacyl-sn-glycero-3-phospho-(1D-myo-inositol-3-phosphate) + ADP + H(+) [RHEA:12709]
  1-octadecanoyl-2-(5Z,8Z,11Z,14Z)-eicosatetraenoyl-sn-glycero-3-phospho-1D-myo-inositol 4,5-bisphosphate + ATP = 1-octadecanoyl-2-(5Z,8Z,11Z,14Z-eicosatetraenoyl)-sn-glycero-3-phospho-(1D-myo-inositol 3,4,5-triphosphate) + ADP + H(+) [RHEA:43396]
Member: phosphatidylinositol-4,5-bisphosphate 3-kinase (EC 2.7.1.153); non-specific serine/threonine protein kinase (EC 2.7.11.1); phosphatidylinositol 3-kinase (EC 2.7.1.137); phosphatidylinositol-4-phosphate 3-kinase (EC 2.7.1.154). Genes: PIK3CG (A0A8C2Y812)
  a 1,2-diacyl-sn-glycero-3-phospho-(1D-myo-inositol-4,5-bisphosphate) + ATP = a 1,2-diacyl-sn-glycero-3-phospho-(1D-myo-inositol-3,4,5-trisphosphate) + ADP + H(+) [RHEA:21292]
  L-seryl-[protein] + ATP = O-phospho-L-seryl-[protein] + ADP + H(+) [RHEA:17989]
  a 1,2-diacyl-sn-glycero-3-phospho-(1D-myo-inositol) + ATP = a 1,2-diacyl-sn-glycero-3-phospho-(1D-myo-inositol-3-phosphate) + ADP + H(+) [RHEA:12709]
  a 1,2-diacyl-sn-glycero-3-phospho-(1D-myo-inositol 4-phosphate) + ATP = a 1,2-diacyl-sn-glycero-3-phospho-(1D-myo-inositol-3,4-bisphosphate) + ADP + H(+) [RHEA:18373]
Member: phosphatidylinositol-4,5-bisphosphate 3-kinase (EC 2.7.1.153); non-specific serine/threonine protein kinase (EC 2.7.11.1). Genes: PIK3CB (A0A8C2SZ42)
  a 1,2-diacyl-sn-glycero-3-phospho-(1D-myo-inositol-4,5-bisphosphate) + ATP = a 1,2-diacyl-sn-glycero-3-phospho-(1D-myo-inositol-3,4,5-trisphosphate) + ADP + H(+) [RHEA:21292]
  L-seryl-[protein] + ATP = O-phospho-L-seryl-[protein] + ADP + H(+) [RHEA:17989]
  1-octadecanoyl-2-(5Z,8Z,11Z,14Z)-eicosatetraenoyl-sn-glycero-3-phospho-1D-myo-inositol 4,5-bisphosphate + ATP = 1-octadecanoyl-2-(5Z,8Z,11Z,14Z-eicosatetraenoyl)-sn-glycero-3-phospho-(1D-myo-inositol 3,4,5-triphosphate) + ADP + H(+) [RHEA:43396]
Member: phosphatidylinositol-4,5-bisphosphate 3-kinase (EC 2.7.1.153); non-specific serine/threonine protein kinase (EC 2.7.11.1); phosphatidylinositol 3-kinase (EC 2.7.1.137). Genes: PIK3CA (A0A8C2TT96)
  a 1,2-diacyl-sn-glycero-3-phospho-(1D-myo-inositol-4,5-bisphosphate) + ATP = a 1,2-diacyl-sn-glycero-3-phospho-(1D-myo-inositol-3,4,5-trisphosphate) + ADP + H(+) [RHEA:21292]
  L-seryl-[protein] + ATP = O-phospho-L-seryl-[protein] + ADP + H(+) [RHEA:17989]
  1-octadecanoyl-2-(5Z,8Z,11Z,14Z)-eicosatetraenoyl-sn-glycero-3-phospho-1D-myo-inositol 4,5-bisphosphate + ATP = 1-octadecanoyl-2-(5Z,8Z,11Z,14Z-eicosatetraenoyl)-sn-glycero-3-phospho-(1D-myo-inositol 3,4,5-triphosphate) + ADP + H(+) [RHEA:43396]
  a 1,2-diacyl-sn-glycero-3-phospho-(1D-myo-inositol) + ATP = a 1,2-diacyl-sn-glycero-3-phospho-(1D-myo-inositol-3-phosphate) + ADP + H(+) [RHEA:12709]
  1,2-dioctanoyl-sn-glycero-3-phospho-(1D-myo-inositol-4,5-bisphosphate) + ATP = 1,2-dioctanoyl-sn-glycero-3-phospho-(1D-myo-inositol-3,4,5-trisphosphate) + ADP + H(+) [RHEA:55632]
Member: phosphatidylinositol-4,5-bisphosphate 3-kinase (EC 2.7.1.153). Genes: PIK3CD (A0A8C2YBK8)
  a 1,2-diacyl-sn-glycero-3-phospho-(1D-myo-inositol-4,5-bisphosphate) + ATP = a 1,2-diacyl-sn-glycero-3-phospho-(1D-myo-inositol-3,4,5-trisphosphate) + ADP + H(+) [RHEA:21292]
  1-octadecanoyl-2-(5Z,8Z,11Z,14Z)-eicosatetraenoyl-sn-glycero-3-phospho-1D-myo-inositol 4,5-bisphosphate + ATP = 1-octadecanoyl-2-(5Z,8Z,11Z,14Z-eicosatetraenoyl)-sn-glycero-3-phospho-(1D-myo-inositol 3,4,5-triphosphate) + ADP + H(+) [RHEA:43396]
Member: phosphatidylinositol-4,5-bisphosphate 3-kinase (EC 2.7.1.153); phosphatidylinositol 3-kinase (EC 2.7.1.137). Genes: PIK3CD (A0A8C2TIZ2)
  a 1,2-diacyl-sn-glycero-3-phospho-(1D-myo-inositol-4,5-bisphosphate) + ATP = a 1,2-diacyl-sn-glycero-3-phospho-(1D-myo-inositol-3,4,5-trisphosphate) + ADP + H(+) [RHEA:21292]
  1-octadecanoyl-2-(5Z,8Z,11Z,14Z)-eicosatetraenoyl-sn-glycero-3-phospho-1D-myo-inositol 4,5-bisphosphate + ATP = 1-octadecanoyl-2-(5Z,8Z,11Z,14Z-eicosatetraenoyl)-sn-glycero-3-phospho-(1D-myo-inositol 3,4,5-triphosphate) + ADP + H(+) [RHEA:43396]
  a 1,2-diacyl-sn-glycero-3-phospho-(1D-myo-inositol) + ATP = a 1,2-diacyl-sn-glycero-3-phospho-(1D-myo-inositol-3-phosphate) + ADP + H(+) [RHEA:12709]
